Organism: Cohaesibacter marisflavi. Proteins placed by automatic annotation (unreviewed entries).

Sub-pathway: L-homocysteine from S-adenosyl-L-homocysteine
Step 1 of 1: adenosylhomocysteinase (EC 3.13.2.1). Genes: ahcY (SAMN04488056_102362, A0A1I5CUR0)
  S-adenosyl-L-homocysteine + H2O = L-homocysteine + adenosine [RHEA:21708]

Pathway: L-homocysteine biosynthesis (amino-acid biosynthesis) in Cohaesibacter marisflavi.
